Pathway: Pentose and glucuronate interconversions - Serpentinimonas maccroryi
KEGG pathway cbab00040
Organism: Serpentinimonas maccroryi (Prokaryotes > Bacteria > Betaproteobacteria > Serpentinimonas)
Genes are placed on KEGG's reference pathway by orthology. The organism may not use every step.
Class: Metabolism > Carbohydrate metabolism

Reactions
  UDP-glucose <=> UDP-glucuronate. UDP-glucose + H2O + 2 NAD+ <=> UDP-glucuronate + 2 NADH + 2 H+ (R00286, EC 1.1.1.22). Catalysed by UDPglucose 6-dehydrogenase: SMCB_1910.
  2,5-Dioxopentanoate => 2-Oxoglutarate. 2,5-Dioxopentanoate + NAD+ + H2O <=> 2-Oxoglutarate + NADH + H+ (R11768, EC 1.2.1.-). Catalysed by alpha-ketoglutaric semialdehyde dehydrogenase: SMCB_0151.
  D-Ribulose 5-phosphate <=> D-Xylulose 5-phosphate (R01529, EC 5.1.3.1). Catalysed by ribulose-phosphate 3-epimerase: SMCB_2092.
